A KEGG organism pathway
Organism: Micromonospora chalcea (Prokaryotes > Bacteria > Actinomycetota > Micromonospora)
Genes are placed on KEGG's reference pathway by orthology. The organism may not use every step.

Reactions
Squalene <=> Diploptene (R07322, EC 5.4.99.17). Catalysed by squalene-hopene/tetraprenyl-beta-curcumene cyclase: PVK74_08985.
Squalene => Diplopterol. Squalene + H2O <=> Diplopterol (R07323, EC 4.2.1.129). Catalysed by squalene-hopene/tetraprenyl-beta-curcumene cyclase: PVK74_08985.

This pathway is Sesquiterpenoid and triterpenoid biosynthesis - Micromonospora chalcea.
KEGG pathway mchl00909
Class: Metabolism > Metabolism of terpenoids and polyketides
